Organism: Lotus japonicus
Source: MapMan bin assignment (MapMan store resource 543)

Genes assigned to this bin (2):
- lotjagi1g1v0719100
- lotjagi5g1v0279100

MapMan bin: Protein modification > phosphorylation > TKL protein kinase superfamily > LRR-X protein kinase families > protein kinase (LRR-Xc)
Identifier: 18.4.1.10.3
Parent bin: Protein modification > phosphorylation > TKL protein kinase superfamily > LRR-X protein kinase families
